Brassinosteroid biosynthesis in Miscanthus lutarioriparius

Class: Plant hormone biosynthesis. Proteins placed by automatic annotation (unreviewed entries).

Member: 3-oxo-5alpha-steroid 4-dehydrogenase (NADP(+)) (EC 1.3.1.22). Genes: NCGR_LOCUS19727 (A0A811NJV5)
  a 3-oxo-5alpha-steroid + NADP(+) = a 3-oxo-Delta(4)-steroid + NADPH + H(+) [RHEA:54384]
